Phospholipid biosynthesis in Pseudomonas aeruginosa PAO1

Genome GCF_000006765.1 (Gammaproteobacteria); 8 of 8 orthologous groups present.

- PlsB, Glycerol-3-phosphate O-acyltransferase (COG2937; EC 2.3.1.15): PA3673 (NP_252363.1, 834 aa), PA4636 (NP_253326.1, 386 aa)
- PlsC, 1-acyl-sn-glycerol-3-phosphate acyltransferase (COG0204; EC 2.3.1.51): PA0005 (NP_064725.1, 257 aa), PA0358 (NP_249049.1, 192 aa), PA0461 (NP_249152.1, 295 aa), PA0834 (NP_249525.1, 304 aa), PA2537 (NP_251227.1, 209 aa), PA3267 (NP_251957.1, 624 aa), PA4351 (NP_253041.1, 258 aa)
- CdsA, CDP-diglyceride synthetase (COG0575; EC 2.7.7.41): PA3651 (NP_252341.1, 271 aa)
- Cls, Phosphatidylserine/phosphatidylglycerophosphate/cardiolipin synthase (COG1502; EC 2.7.8.8): PA2155 (NP_250845.1, 401 aa), PA3487 (NP_252177.1, 1099 aa), PA3727 (NP_252416.1, 230 aa), PA4339 (NP_253029.1, 359 aa), PA5089 (NP_253776.1, 745 aa), PA5310 (NP_253997.1, 529 aa), PA5394 (NP_254081.1, 490 aa)
- Psd, Phosphatidylserine decarboxylase (COG0688; EC 4.1.1.65): PA4957 (NP_253644.1, 289 aa)
- PgsA, Phosphatidylglycerophosphate synthase (COG0558; EC 2.7.8.5): PA2541 (NP_251231.1, 211 aa), PA2584 (NP_251274.1, 186 aa)
- PgpA, Phosphatidylglycerophosphatase A (COG1267; EC 3.1.3.27): PA4050 (NP_252739.1, 171 aa)
- PgpB, Membrane-associated phospholipid phosphatase (COG0671; EC 3.1.3.27): PA0190 (NP_248880.1, 241 aa), PA4011 (NP_252700.1, 437 aa)
